L-lysine degradation via saccharopine pathway in Sphingomonas xanthus

Class: Amino-acid degradation. Proteins placed by automatic annotation (unreviewed entries).

Sub-pathway: glutaryl-CoA from L-lysine
Step 6 of 6: dihydrolipoyllysine-residue succinyltransferase (EC 2.3.1.61). Genes: odhB (FMM02_03600, A0A516IQF2)
  N(6)-[(R)-dihydrolipoyl]-L-lysyl-[protein] + succinyl-CoA = N(6)-[(R)-S(8)-succinyldihydrolipoyl]-L-lysyl-[protein] + CoA [RHEA:15213]
